# Glycolysis / Gluconeogenesis - Desulfosporosinus acidiphilus
KEGG pathway dai00010
Organism: Desulfosporosinus acidiphilus (Prokaryotes > Bacteria > Clostridia > Desulfosporosinus)
Genes are placed on KEGG's reference pathway by orthology. The organism may not use every step.
Class: Metabolism > Carbohydrate metabolism

Glycolysis is the process of converting glucose into pyruvate and generating small amounts of ATP (energy) and NADH (reducing power). It is a central pathway that produces important precursor metabolites: six-carbon compounds of glucose-6P and fructose-6P and three-carbon compounds of glycerone-P, glyceraldehyde-3P, glycerate-3P, phosphoenolpyruvate, and pyruvate. Acetyl-CoA, another important precursor metabolite, is produced by oxidative decarboxylation of pyruvate. When the enzyme genes of this pathway are examined in completely sequenced genomes, the reaction steps of three-carbon compounds from glycerone-P to pyruvate form a conserved core module, which is found in almost all organisms and which sometimes contains operon structures in bacterial genomes. Gluconeogenesis is a synthesis pathway of glucose from noncarbohydrate precursors. It is essentially a reversal of glycolysis with minor variations of alternative paths.

## Glycolysis (Embden-Meyerhof pathway), glucose => pyruvate (module M00001, complete in this genome)
Step 1: alpha-D-Glucose => alpha-D-Glucose 6-phosphate. ATP + alpha-D-Glucose <=> ADP + alpha-D-Glucose 6-phosphate (R01786, EC 2.7.1.2). Catalysed by glucokinase: Desaci_1033.
Step 2: alpha-D-Glucose 6-phosphate <=> D-Fructose 6-phosphate (R13199, EC 5.3.1.9). Catalysed by glucose-6-phosphate isomerase: Desaci_3086.
Step 3: D-Fructose 6-phosphate => D-Fructose 1,6-bisphosphate. ATP + D-Fructose 6-phosphate <=> ADP + D-Fructose 1,6-bisphosphate (R00756, EC 2.7.1.11). Catalysed by 6-phosphofructokinase 1: Desaci_3087; ATP-dependent phosphofructokinase / diphosphate-dependent phosphofructokinase: Desaci_0927.
Step 4: D-Fructose 1,6-bisphosphate <=> Glycerone phosphate + D-Glyceraldehyde 3-phosphate (R01068, EC 4.1.2.13). Catalysed by fructose-bisphosphate aldolase, class II: Desaci_2756.
Step 5: Glycerone phosphate <=> D-Glyceraldehyde 3-phosphate. D-Glyceraldehyde 3-phosphate <=> Glycerone phosphate (R01015, EC 5.3.1.1). Catalysed by triosephosphate isomerase (TIM): Desaci_4573.
Step 6: D-Glyceraldehyde 3-phosphate <=> 3-Phospho-D-glyceroyl phosphate. D-Glyceraldehyde 3-phosphate + Orthophosphate + NAD+ <=> 3-Phospho-D-glyceroyl phosphate + NADH + H+ (R01061, EC 1.2.1.12). Catalysed by glyceraldehyde 3-phosphate dehydrogenase (phosphorylating): Desaci_2924.
Step 7: 3-Phospho-D-glyceroyl phosphate <=> 3-Phospho-D-glycerate. ATP + 3-Phospho-D-glycerate <=> ADP + 3-Phospho-D-glyceroyl phosphate (R01512, EC 2.7.2.3). Catalysed by phosphoglycerate kinase: Desaci_4574.
Step 8: 3-Phospho-D-glycerate <=> 2-Phospho-D-glycerate. 2-Phospho-D-glycerate <=> 3-Phospho-D-glycerate (R01518, EC 5.4.2.12). Catalysed by 2,3-bisphosphoglycerate-independent phosphoglycerate mutase: Desaci_4572.
Step 9: 2-Phospho-D-glycerate <=> Phosphoenolpyruvate. 2-Phospho-D-glycerate <=> Phosphoenolpyruvate + H2O (R00658, EC 4.2.1.11). Catalysed by enolase 1/2/3: Desaci_4571.
Step 10: Phosphoenolpyruvate => Pyruvate. ATP + Pyruvate <=> ADP + Phosphoenolpyruvate (R00200, EC 2.7.1.40). Catalysed by pyruvate kinase: Desaci_2923.

## Further reactions
- D-Fructose 1,6-bisphosphate => D-Fructose 6-phosphate. D-Fructose 1,6-bisphosphate + H2O <=> D-Fructose 6-phosphate + Orthophosphate (R00762, EC 3.1.3.11). Catalysed by fructose-1,6-bisphosphatase II: Desaci_4647.
- Pyruvate <=> Acetyl-CoA. 2 Reduced ferredoxin + Acetyl-CoA + CO2 + 2 H+ <=> 2 Oxidized ferredoxin + Pyruvate + CoA (R01196, EC 1.2.7.1, 1.2.7.11). Catalysed by 2-oxoglutarate/2-oxoacid ferredoxin oxidoreductase subunit alpha: Desaci_3320, Desaci_2297, Desaci_0644; 2-oxoglutarate/2-oxoacid ferredoxin oxidoreductase subunit beta: Desaci_3319, Desaci_2298, Desaci_0645; pyruvate-ferredoxin/flavodoxin oxidoreductase: Desaci_0432, Desaci_0024.
- Enzyme N6-(dihydrolipoyl)lysine <=> Enzyme N6-(lipoyl)lysine. Enzyme N6-(dihydrolipoyl)lysine + NAD+ <=> Enzyme N6-(lipoyl)lysine + NADH + H+ (R07618, EC 1.8.1.4). Catalysed by dihydrolipoyl dehydrogenase: Desaci_3767.
- beta-D-Glucose => beta-D-Glucose 6-phosphate. ATP + beta-D-Glucose <=> ADP + beta-D-Glucose 6-phosphate (R01600, EC 2.7.1.2). Catalysed by glucokinase: Desaci_1033.
- alpha-D-Glucose 6-phosphate <=> beta-D-Glucose 6-phosphate (R02739, EC 5.3.1.9). Catalysed by glucose-6-phosphate isomerase: Desaci_3086.
- alpha-D-Glucose 6-phosphate <=> beta-D-Fructose 6-phosphate (R02740, EC 5.3.1.9). Catalysed by glucose-6-phosphate isomerase: Desaci_3086.
- D-Fructose 6-phosphate <=> D-Fructose 1,6-bisphosphate. Diphosphate + D-Fructose 6-phosphate <=> Orthophosphate + D-Fructose 1,6-bisphosphate (R00764, EC 2.7.1.90). Catalysed by ATP-dependent phosphofructokinase / diphosphate-dependent phosphofructokinase: Desaci_0927.
- Pyruvate <=> Phosphoenolpyruvate. ATP + Pyruvate + H2O <=> AMP + Phosphoenolpyruvate + Orthophosphate (R00199, EC 2.7.9.2). Catalysed by pyruvate, water dikinase: Desaci_2108.
- Pyruvate <=> Phosphoenolpyruvate. ATP + Pyruvate + Orthophosphate <=> AMP + Phosphoenolpyruvate + Diphosphate (R00206, EC 2.7.9.1). Catalysed by pyruvate, orthophosphate dikinase: Desaci_3988.
- Acetyl-CoA => Acetate. ATP + Acetate + CoA <=> ADP + Acetyl-CoA + Orthophosphate (R00229, EC 6.2.1.13). Catalysed by acetate---CoA ligase (ADP-forming): Desaci_1832.
- Acetate => Acetyl-CoA. ATP + Acetate + CoA <=> AMP + Diphosphate + Acetyl-CoA (R00235, EC 6.2.1.1). Catalysed by acetyl-CoA synthetase: Desaci_0451, Desaci_1899.
- Acetaldehyde <=> Acetate. Acetaldehyde + NAD+ + H2O <=> Acetate + NADH + H+ (R00710, EC 1.2.1.3). Catalysed by aldehyde dehydrogenase (NAD+): Desaci_3591.
- Ethanol <=> Acetaldehyde. Ethanol + NAD+ <=> Acetaldehyde + NADH + H+ (R00754, EC 1.1.1.1). Catalysed by alcohol dehydrogenase: Desaci_2699.
- D-Glucose 1-phosphate <=> alpha-D-Glucose 6-phosphate (R00959, EC 5.4.2.2). Catalysed by phosphoglucomutase: Desaci_2994.

## Compounds on the reference map, across all species
Pyruvate; Acetyl-CoA; D-Glucose; Acetate; Oxaloacetate; Thiamin diphosphate; Phosphoenolpyruvate; Acetaldehyde; D-Fructose 6-phosphate; D-Glucose 1-phosphate; Glycerone phosphate; D-Glyceraldehyde 3-phosphate; (S)-Lactate; 3-Phospho-D-glycerate; beta-D-Glucose; 3-Phospho-D-glyceroyl phosphate; alpha-D-Glucose; D-Fructose 1,6-bisphosphate; Ethanol; 2-Phospho-D-glycerate; alpha-D-Glucose 6-phosphate; 2,3-Bisphospho-D-glycerate; beta-D-Glucose 6-phosphate; Salicin; 2-(alpha-Hydroxyethyl)thiamine diphosphate; Arbutin; Arbutin 6-phosphate; Salicin 6-phosphate; Enzyme N6-(lipoyl)lysine; Enzyme N6-(dihydrolipoyl)lysine; [Dihydrolipoyllysine-residue acetyltransferase] S-acetyldihydrolipoyllysine

## Modules complete in this genome
- Glycolysis, core module involving three-carbon compounds (M00002)
- Glycolysis (Embden-Meyerhof pathway), glucose => pyruvate (M00001)
- Pyruvate oxidation, pyruvate => acetyl-CoA (M00307)

## Related pathways
- Citrate cycle (TCA cycle); Pentose phosphate pathway; Starch and sucrose metabolism; Pyruvate metabolism; Propanoate metabolism; Carbon fixation by Calvin cycle
